# Caprolactam degradation - Martes martes (European pine marten)
KEGG pathway mmaq00930
Organism: Martes martes (European pine marten)
Derived from the reference map by orthology, which does not show that the pathway is active here.
Only part of this genome's gene assignments is listed here.
Class: Metabolism > Xenobiotics biodegradation and metabolism

Reactions:
* epsilon-Caprolactone => 6-Hydroxyhexanoic acid. epsilon-Caprolactone + H2O <=> 6-Hydroxyhexanoic acid (R03751, EC 3.1.1.17). Catalysed by gluconolactonase: RGN (308336910).
* 6-Hydroxyhexanoic acid => Adipate semialdehyde. 6-Hydroxyhexanoic acid + NADP+ <=> Adipate semialdehyde + NADPH + H+ (R05231, EC 1.1.1.2). Catalysed by alcohol dehydrogenase (NADP+): AKR1A1 (308341054).
* 5-Carboxy-2-pentenoyl-CoA => (3S)-3-Hydroxyadipyl-CoA. 5-Carboxy-2-pentenoyl-CoA + H2O <=> (3S)-3-Hydroxyadipyl-CoA (R06942, EC 4.2.1.17). Catalysed by enoyl-CoA hydratase: ECHS1 (308354691); enoyl-CoA hydratase / 3-hydroxyacyl-CoA dehydrogenase / 3,2-trans-enoyl-CoA isomerase: EHHADH (308341287); enoyl-CoA hydratase / long-chain 3-hydroxyacyl-CoA dehydrogenase: HADHA (308349026).
* (3S)-3-Hydroxyadipyl-CoA => 3-Oxoadipyl-CoA. (3S)-3-Hydroxyadipyl-CoA + NAD+ <=> 3-Oxoadipyl-CoA + NADH + H+ (R06941, EC 1.1.1.35). Catalysed by enoyl-CoA hydratase / 3-hydroxyacyl-CoA dehydrogenase / 3,2-trans-enoyl-CoA isomerase: EHHADH.
